Organism: Zea mays
Source: MapMan bin assignment (MapMan store resource 537)

Genes assigned to this bin (3):
- LOC100286283 (uncharacterized LOC100286283)
- LOC100284768 (organic anion transporter)
- LOC100191287 (uncharacterized LOC100191287)

MapMan bin: Solute transport > carrier-mediated transport > DMT superfamily > NST-TPT group > nucleotide sugar transporter (UUAT)
Identifier: 24.2.1.1.11
Parent bin: Solute transport > carrier-mediated transport > DMT superfamily > NST-TPT group
